A KEGG organism pathway
Organism: Lactococcus lactis subsp. lactis NCDO 2118 (Prokaryotes > Bacteria > Bacilli > Lactococcus)
Derived from the reference map by orthology, which does not show that the pathway is active here.

[Interactions and regulation (reference wiring, genes placed by orthology)]
Potassium cation activates kdpD.
kdpD activates kdpE by phosphorylation.
kdpE induces expression of kdpA, kdpB and kdpC.
Bacitracin/Ramoplanin A2/Vancomycin is linked to tcsK1 (relation type not given).
tcsK1 activates tcsR1 by phosphorylation.
tcsR1 induces expression of tcsK1 and tcsR1.
NCDO2118_0455 [vicK] activates NCDO2118_0456 [vicR] by phosphorylation.
Bacitracin is linked to the complex of ysaB + ysaC (relation type not given).
kinF inhibits llrF.
llrF induces expression of llrF and kinF.
kinA activates llrA by phosphorylation.
nisK activates nisR by phosphorylation.
nisR induces expression of nisZ, nisB, nisC, nisK, nisR, nisI, nisF, nisE and nisG.
ysaB activates kinG.
kinG activates llrG by phosphorylation.
llrG induces expression of ysaC and ysaB.

[Genes]
pstE (NCDO2118_1828): Phosphate ABC transporter substrate binding protein [K02040]
pstF (NCDO2118_1829): Phosphate ABC transporter substrate binding protein [K02040]
htrA (NCDO2118_2243): Serine protease Do-like [K04771; EC 3.4.21.107]
kdpD (NCDO2118_1207): Osmosensitive K+ channel sensor histidine kinase [K07646; EC 2.7.13.3]
kdpE (NCDO2118_1208): Osmosensitive K+ channel response regulator [K07667]
kdpA (NCDO2118_1209): Potassium-transporting ATPase A chain [K01546]
kdpB (NCDO2118_1210): Potassium-transporting ATPase B chain [K01547; EC 7.2.2.6]
kdpC (NCDO2118_1211): Potassium-transporting ATPase C chain [K01548]
NCDO2118_0455: Sensor histidine kinase [K07652; EC 2.7.13.3]
NCDO2118_0456: Transcriptional regulator [K07668]
dnaA (NCDO2118_0001): Chromosomal replication initiator protein DnaA [K02313]
ysaB (NCDO2118_1857): ABC transporter permease and substrate binding protein [K19084]
ysaC (NCDO2118_1858): ABC transporter ATP-binding protein [K19083]
kinG (NCDO2118_1854): Sensor protein kinase [K19081; EC 2.7.13.3]
llrG (NCDO2118_1855): Two-component system regulator [K19082]
dltA (NCDO2118_1290): D-alanine--poly(Phosphoribitol) ligase subunit 1 [K03367; EC 6.1.1.13]
dltB (NCDO2118_1289): Acyltransferase [K03739]
dltC (NCDO2118_1288): D-alanine--poly(phosphoribitol) ligase subunit 2 [K14188; EC 6.1.1.13]
dltD (NCDO2118_1287): D-alanine transfer protein [K03740]
kinF (NCDO2118_1774): Histidine kinase [K14982; EC 2.7.13.3]
llrF (NCDO2118_1775): Two-component system regulator [K14983]
dacB (NCDO2118_1015): D-alanyl-D-alanine metallocarboxypeptidase [K07260; EC 3.4.17.14]
kinA (NCDO2118_1636): Sensor protein kinase [K18940; EC 2.7.13.3]
llrA (NCDO2118_1637): Two-component system regulator [K18941]
nisK (NCDO2118_1266): Nisin biosynthesis sensor protein [K20487; EC 2.7.13.3]
nisR (NCDO2118_1267): Nisin biosynthesis regulatory protein [K20488]
nisZ (NCDO2118_1272): Lantibiotic nisin [K20482]
nisB (NCDO2118_1271): Nisin biosynthesis protein [K20483; EC 3.13.2.4]
nisC (NCDO2118_1270): Nisin biosynthesis protein [K20484; EC 3.13.2.4]
nisI (NCDO2118_1269): Nisin immunity protein [K20489]
nisF (NCDO2118_1265): Nisin transport protein [K20490]
nisE (NCDO2118_1264): Nisin transport protein [K20491]
nisG (NCDO2118_1263): Nisin transport protein [K20492]
mleP (NCDO2118_0921): Malate/lactate antiporter [K11616]
comX (NCDO2118_2252): Competence-specific transcriptional regulator [K12296]
NCDO2118_0019: Beta-lactamase-type transpeptidase [K01467; EC 3.5.2.6]
tcsK1 (NCDO2118_0909): Two-component sensor protein kinase [K11617; EC 2.7.13.3]
tcsR1 (NCDO2118_0910): Two-component response regulator [K11618]
nirPII (NCDO2118_1487): Nitrogen regulatory protein [K04751]
glnB (NCDO2118_1634): Nitrogen regulatory protein P-II [K04751]
glnA (NCDO2118_2325): Glutamine synthetase [K01915; EC 6.3.1.2]
thiL (NCDO2118_1592): Acetyl-CoA acetyltransferase [K00626; EC 2.3.1.9]
fadA (NCDO2118_1890): Acetyl coenzyme A acetyltransferase [K00626; EC 2.3.1.9]
cydA (NCDO2118_0719): Cytochrome D ubiquinol oxidase subunit I [K00425; EC 7.1.1.7]
cydB (NCDO2118_0720): Cytochrome D ubiquinol oxidase subunit II [K00426; EC 7.1.1.7]
ptpL (NCDO2118_2327): Protein-tyrosine phosphatase [K25307; EC 3.1.3.48]
NCDO2118_0288: N-acetylglucosamine 2-epimerase [K01791; EC 5.1.3.14]
NCDO2118_1295: UDP-N-acetylglucosamine 2-epimerase [K01791; EC 5.1.3.14]

This pathway is Two-component system - Lactococcus lactis subsp. lactis NCDO 2118.
KEGG pathway llx02020
Class: Environmental Information Processing > Signal transduction
